Organism: Anthoceros agrestis
Source: MapMan bin assignment (PLAZA 5.0)

Genes assigned to this bin (2):
- AagrBONN_evm.TU.Sc2ySwM_368.1478
- AagrBONN_evm.TU.Sc2ySwM_362.2858

MapMan bin: Cell cycle organisation > cytokinesis > preprophase microtubule organization > TON1-TRM-PP2A (TTP) preprophase band formation complex > scaffolding component PP2A-phosphatase
Identifier: 13.4.1.2.4
Parent bin: Cell cycle organisation > cytokinesis > preprophase microtubule organization > TON1-TRM-PP2A (TTP) preprophase band formation complex
